Organism: Dictyostelium discoideum

Inferred computationally, by protein orthology, from the curated human pathway; names of forms and residue numbers follow that pathway's proteins.

Steps, following the curated links (steps without a link are placed after those that make their inputs):

(1) HMGB1 release from cells
nhp6(2-215) [nucleoplasm] -> nhp6(2-215) {L-cystine (cross-link) at 23} [extracellular region]
Evidence (PubMed): 22344226, 10952726, 20802146, 12110890, 15331624, 21093407, 18300566, 23797067, 23194089, 12149489, 24846056, 22293756, 14532127, 23446148, 16855214
Next: step 2, step 3

(2) HMGB1 binds LPS
nhp6(2-215) {L-cystine (cross-link) at 23} + LPS -> HC23,45-HMGB1:LPS
Location: extracellular region
Where:
  LPS = lipopolysaccharide
  HC23,45-HMGB1:LPS = complex of nhp6(2-215) {L-cystine (cross-link) at 23}, LPS
Evidence (PubMed): 22869893, 22344226, 10952726, 12110890, 15331624, 23207101, 34098868, 21660935, 25559892, 24302816, 16878026, 19811284, 20547845, 21871094, 18354232, 14532127, 23446148, 19564572

(3) HMGB1 binds LTP
nhp6(2-215) {L-cystine (cross-link) at 23} + LTA -> HC23,45-HMGB1:LTA
Location: extracellular region
Where:
  LTA = lipoteichoic acid
  HC23,45-HMGB1:LTA = complex of nhp6(2-215) {L-cystine (cross-link) at 23}, LTA
Evidence (PubMed): 22344226, 10952726, 18458151, 12110890, 15331624, 18300566, 25660311, 23797067, 16267105, 16878026, 12149489, 22293756, 14532127, 23446148

(4) oxPL binds LBP
oxidised phospholipid + Homologues of LBP -> LBP:oxPL
Location: extracellular region
Where:
  Homologues of LBP = any of LBP (DDB_G0288097), LBP (DDB_G0288095), LBP (DDB_G0271242)
  LBP:oxPL = complex of oxidised phospholipid, Homologues of LBP
Evidence (PubMed): 12214235, 18559343, 12775576, 19112167

Genes (4): DDB_G0271242, DDB_G0288095, DDB_G0288097, nhp6

These steps make up the pathway: Regulation of TLR by endogenous ligand
Reactome R-DDI-5686938

Parent pathway: Toll-like Receptor Cascades

Evidence (PubMed): 20706656, 20629986, 23028349, 23234648, 20954191, 25391648, 20179153, 19540364